Pathway: Arginine and proline metabolism - Corynebacterium lujinxingii
KEGG pathway cluj00330
Organism: Corynebacterium lujinxingii (Prokaryotes > Bacteria > Actinomycetota > Corynebacterium)
Genes are placed on KEGG's reference pathway by orthology. The organism may not use every step.
Class: Metabolism > Amino acid metabolism

Proline biosynthesis, glutamate => proline (module M00015, complete in this genome)
1) L-Glutamate => L-Glutamyl 5-phosphate. ATP + L-Glutamate <=> ADP + L-Glutamyl 5-phosphate (R00239, EC 2.7.2.11). Catalysed by glutamate 5-kinase: IAU68_08930.
2) L-Glutamyl 5-phosphate => L-Glutamate 5-semialdehyde. L-Glutamate 5-semialdehyde + Orthophosphate + NADP+ <=> L-Glutamyl 5-phosphate + NADPH + H+ (R03313, EC 1.2.1.41). Catalysed by glutamate-5-semialdehyde dehydrogenase: IAU68_08920.
3) L-Glutamate 5-semialdehyde <=> (S)-1-Pyrroline-5-carboxylate. L-Glutamate 5-semialdehyde <=> (S)-1-Pyrroline-5-carboxylate + H2O (R03314). Non-enzymatic.
4) (S)-1-Pyrroline-5-carboxylate <=> L-Proline. L-Proline + NADP+ <=> (S)-1-Pyrroline-5-carboxylate + NADPH + H+ (R01251, EC 1.5.1.2). Catalysed by pyrroline-5-carboxylate reductase: proC (IAU68_01130).

Proline degradation, proline => glutamate (module M00970, complete in this genome)
1) L-Proline => (S)-1-Pyrroline-5-carboxylate. L-Proline + Quinone <=> (S)-1-Pyrroline-5-carboxylate + Hydroquinone (R01253, EC 1.5.5.2). Catalysed by RHH-type transcriptional regulator, proline utilization regulon repressor / proline dehydrogenase / delta 1-pyrroline-5-carboxylate dehydrogenase: IAU68_06765.
2) (S)-1-Pyrroline-5-carboxylate <=> L-Glutamate 5-semialdehyde. L-Glutamate 5-semialdehyde <=> (S)-1-Pyrroline-5-carboxylate + H2O (R03314). Non-enzymatic.
3) L-Glutamate 5-semialdehyde => L-Glutamate. L-Glutamate 5-semialdehyde + NADP+ + H2O <=> L-Glutamate + NADPH + H+ (R13148, EC 1.2.1.88). Catalysed by RHH-type transcriptional regulator, proline utilization regulon repressor / proline dehydrogenase / delta 1-pyrroline-5-carboxylate dehydrogenase: IAU68_06765.

Further reactions
  (S)-1-Pyrroline-5-carboxylate <=> L-Proline. L-Proline + NAD+ <=> (S)-1-Pyrroline-5-carboxylate + NADH + H+ (R01248, EC 1.5.1.2). Catalysed by pyrroline-5-carboxylate reductase: proC.
  L-Glutamate 5-semialdehyde => L-Glutamate. L-Glutamate 5-semialdehyde + NAD+ + H2O <=> L-Glutamate + NADH + H+ (R00245, EC 1.2.1.88). Catalysed by RHH-type transcriptional regulator, proline utilization regulon repressor / proline dehydrogenase / delta 1-pyrroline-5-carboxylate dehydrogenase: IAU68_06765.
  (S)-1-Pyrroline-5-carboxylate => L-Glutamate. (S)-1-Pyrroline-5-carboxylate + NAD+ + 2 H2O <=> L-Glutamate + NADH + H+ (R00707, EC 1.2.1.88). Catalysed by RHH-type transcriptional regulator, proline utilization regulon repressor / proline dehydrogenase / delta 1-pyrroline-5-carboxylate dehydrogenase: IAU68_06765.
  L-1-Pyrroline-3-hydroxy-5-carboxylate => Hydroxyproline. Hydroxyproline + NAD+ <=> L-1-Pyrroline-3-hydroxy-5-carboxylate + NADH + H+ (R03291, EC 1.5.1.2). Catalysed by pyrroline-5-carboxylate reductase: proC.
  L-1-Pyrroline-3-hydroxy-5-carboxylate => Hydroxyproline. Hydroxyproline + NADP+ <=> L-1-Pyrroline-3-hydroxy-5-carboxylate + NADPH + H+ (R03293, EC 1.5.1.2). Catalysed by pyrroline-5-carboxylate reductase: proC.
  L-4-Hydroxyglutamate semialdehyde => L-erythro-4-Hydroxyglutamate. L-erythro-4-Hydroxyglutamate + NADH + H+ <=> L-4-Hydroxyglutamate semialdehyde + NAD+ + H2O (R05051, EC 1.2.1.88). Catalysed by RHH-type transcriptional regulator, proline utilization regulon repressor / proline dehydrogenase / delta 1-pyrroline-5-carboxylate dehydrogenase: IAU68_06765.
  L-1-Pyrroline-3-hydroxy-5-carboxylate => L-erythro-4-Hydroxyglutamate. L-1-Pyrroline-3-hydroxy-5-carboxylate + NAD+ + 2 H2O <=> L-erythro-4-Hydroxyglutamate + NADH + H+ (R04444, EC 1.2.1.88). Catalysed by RHH-type transcriptional regulator, proline utilization regulon repressor / proline dehydrogenase / delta 1-pyrroline-5-carboxylate dehydrogenase: IAU68_06765.
  L-1-Pyrroline-3-hydroxy-5-carboxylate => L-erythro-4-Hydroxyglutamate. L-1-Pyrroline-3-hydroxy-5-carboxylate + NADP+ + 2 H2O <=> L-erythro-4-Hydroxyglutamate + NADPH + H+ (R04445, EC 1.2.1.88). Catalysed by RHH-type transcriptional regulator, proline utilization regulon repressor / proline dehydrogenase / delta 1-pyrroline-5-carboxylate dehydrogenase: IAU68_06765.
  L-Ornithine <=> L-Proline. L-Ornithine <=> L-Proline + Ammonia (R00671, EC 4.3.1.12). Catalysed by ornithine cyclodeaminase: IAU68_06775.

Modules complete in this genome
  Proline biosynthesis, glutamate => proline (M00015)
  Proline degradation, proline => glutamate (M00970)
